Organism: Populus trichocarpa
Source: MapMan bin assignment (PLAZA 5.0)

Genes assigned to this bin (1):
- LOC18097038 (lysine-specific demethylase JMJ17)

MapMan bin: Chromatin organisation > post-translational histone modification > histone lysine methylation > JmjC group histone demethylase activities > histone demethylase (KDM5)
Identifier: 12.3.3.8.2
Parent bin: Chromatin organisation > post-translational histone modification > histone lysine methylation > JmjC group histone demethylase activities
